A KEGG organism pathway
Organism: Agromyces protaetiae (Prokaryotes > Bacteria > Actinomycetota > Agromyces)
Genes are placed on KEGG's reference pathway by orthology. The organism may not use every step.
Only part of this genome's gene assignments is listed here.

## Reactions
* Propanoyl-CoA <=> Propenoyl-CoA. Propanoyl-CoA + Oxygen <=> Propenoyl-CoA + Hydrogen peroxide (R12356, EC 1.3.3.6). Catalysed by acyl-CoA oxidase: ET445_06475.
* 3-Oxopropanoate => Acetyl-CoA. 3-Oxopropanoate + CoA + NAD+ <=> Acetyl-CoA + CO2 + NADH + H+ (R00705, EC 1.2.1.18, 1.2.1.27). Catalysed by malonate-semialdehyde dehydrogenase (acetylating) / methylmalonate-semialdehyde dehydrogenase: ET445_05005.
* 3-Oxopropanoate => Acetyl-CoA. 3-Oxopropanoate + CoA + NADP+ <=> Acetyl-CoA + CO2 + NADPH + H+ (R00706, EC 1.2.1.18). Catalysed by malonate-semialdehyde dehydrogenase (acetylating) / methylmalonate-semialdehyde dehydrogenase: ET445_05005.
* Propanoyl-CoA => (S)-Methylmalonyl-CoA. ATP + Propanoyl-CoA + HCO3- <=> ADP + Orthophosphate + (S)-Methylmalonyl-CoA (R01859, EC 6.4.1.3). Catalysed by acetyl-CoA/propionyl-CoA/long-chain acyl-CoA carboxylase, biotin carboxylase, biotin carboxyl carrier protein: ET445_15975; propionyl-CoA/long-chain acyl-CoA carboxylase carboxyl transferase subunit: ET445_15940.
* Oxaloacetate + Propanoyl-CoA <=> 2-Methylcitrate. 2-Methylcitrate + CoA <=> Propanoyl-CoA + Oxaloacetate + H2O (R00931, EC 2.3.3.5). Catalysed by 2-methylcitrate synthase: ET445_02885.
* 2-Methylcitrate => (Z)-But-2-ene-1,2,3-tricarboxylate. 2-Methylcitrate <=> (Z)-But-2-ene-1,2,3-tricarboxylate + H2O (R04424, EC 4.2.1.79). Catalysed by 2-methylcitrate dehydratase: ET445_02900.
* (2S,3R)-3-Hydroxybutane-1,2,3-tricarboxylate <=> Succinate. (2S,3R)-3-Hydroxybutane-1,2,3-tricarboxylate <=> Pyruvate + Succinate (R00409, EC 4.1.3.30). Catalysed by isocitrate/methylisocitrate lyase: aceA (ET445_01150); methylisocitrate lyase: prpB (ET445_02895).
* Propanoyl-CoA <=> Propionyladenylate. Propionyladenylate + CoA <=> AMP + Propanoyl-CoA (R00926, EC 6.2.1.1). Catalysed by acetyl-CoA synthetase: acs (ET445_04850), acs (ET445_16505).
* Propionyladenylate <=> Propanoate. ATP + Propanoate <=> Diphosphate + Propionyladenylate (R01354, EC 6.2.1.1). Catalysed by acetyl-CoA synthetase: acs.
* 2-Oxobutanoate <=> Propanoyl-CoA. 2-Oxobutanoate + CoA <=> Propanoyl-CoA + Formate (R06987, EC 2.3.1.54). Catalysed by formate C-acetyltransferase: pflB (ET445_14580).
* Thiamin diphosphate + 2-Oxobutanoate => 2-(alpha-Hydroxypropyl)thiamine diphosphate. 2-Oxobutanoate + Thiamin diphosphate <=> 2-(alpha-Hydroxypropyl)thiamine diphosphate + CO2 (R10996, EC 1.2.4.4). Catalysed by 2-oxoisovalerate dehydrogenase E1 component subunit alpha: pdhA (ET445_12230), pdhA (ET445_14455); 2-oxoisovalerate dehydrogenase E1 component subunit beta: ET445_12225, ET445_14450.
* 2-(alpha-Hydroxypropyl)thiamine diphosphate + Enzyme N6-(lipoyl)lysine <=> Enzyme N6-(S-propyldihydrolipoyl)lysine + Thiamin diphosphate (R10997, EC 1.2.4.4). Catalysed by 2-oxoisovalerate dehydrogenase E1 component subunit alpha: pdhA; 2-oxoisovalerate dehydrogenase E1 component subunit beta: ET445_12225, ET445_14450.
* Enzyme N6-(S-propyldihydrolipoyl)lysine => Enzyme N6-(dihydrolipoyl)lysine + Propanoyl-CoA. Propanoyl-CoA + Enzyme N6-(dihydrolipoyl)lysine <=> CoA + Enzyme N6-(S-propyldihydrolipoyl)lysine (R10998, EC 2.3.1.168). Catalysed by 2-oxoisovalerate dehydrogenase E2 component (dihydrolipoyl transacylase): ET445_14445.
* Enzyme N6-(dihydrolipoyl)lysine => Enzyme N6-(lipoyl)lysine. Enzyme N6-(dihydrolipoyl)lysine + NAD+ <=> Enzyme N6-(lipoyl)lysine + NADH + H+ (R07618, EC 1.8.1.4). Catalysed by dihydrolipoyl dehydrogenase: lpdA (ET445_05260), lpdA (ET445_12770).
* Propanoate <=> Propanoyl phosphate. ATP + Propanoate <=> ADP + Propanoyl phosphate (R01353, EC 2.7.2.1). Catalysed by acetate kinase: ET445_16815.
* beta-Alanine <=> 3-Oxopropanoate. beta-Alanine + 2-Oxoglutarate <=> 3-Oxopropanoate + L-Glutamate (R00908, EC 2.6.1.19). Catalysed by 4-aminobutyrate aminotransferase / (S)-3-amino-2-methylpropionate transaminase / 5-aminovalerate transaminase: gabT (ET445_01570), gabT (ET445_15040).
* Acetyl-CoA => Malonyl-CoA. ATP + Acetyl-CoA + HCO3- <=> ADP + Orthophosphate + Malonyl-CoA (R00742, EC 6.4.1.2). Catalysed by acetyl-CoA/propionyl-CoA/long-chain acyl-CoA carboxylase, biotin carboxylase, biotin carboxyl carrier protein: ET445_15975.
* (S)-Methylmalonate semialdehyde => Propanoyl-CoA. (S)-Methylmalonate semialdehyde + CoA + NAD+ <=> Propanoyl-CoA + CO2 + NADH + H+ (R00935, EC 1.2.1.27). Catalysed by malonate-semialdehyde dehydrogenase (acetylating) / methylmalonate-semialdehyde dehydrogenase: ET445_05005.
* Succinate <=> Succinyl-CoA. ATP + Succinate + CoA <=> ADP + Orthophosphate + Succinyl-CoA (R00405, EC 6.2.1.5). Catalysed by succinyl-CoA synthetase alpha subunit: sucD (ET445_07575); succinyl-CoA synthetase beta subunit: ET445_07570.

The pathway described above: Propanoate metabolism - Agromyces protaetiae
KEGG pathway agf00640
Class: Metabolism > Carbohydrate metabolism
